L-proline degradation into L-glutamate in Micromonospora nigra

Class: Amino-acid degradation. Proteins placed by automatic annotation (unreviewed entries).

Sub-pathway: L-glutamate from L-proline
Step 1 of 2: proline dehydrogenase (EC 1.5.5.2). Genes: GA0070616_1985 (A0A1C6RTS0)
  L-proline + a quinone = (S)-1-pyrroline-5-carboxylate + a quinol + H(+) [RHEA:23784]
Step 2 of 2: L-glutamate gamma-semialdehyde dehydrogenase (EC 1.2.1.88). Genes: GA0070616_3668 (A0A1C6SFP8)
  L-glutamate 5-semialdehyde + NAD(+) + H2O = L-glutamate + NADH + 2 H(+) [RHEA:30235]
